Phospholipid metabolism in Candidatus Thiodiazotropha endolucinida

Class: Lipid metabolism. Proteins placed by automatic annotation (unreviewed entries).

Member: acyl phosphate:glycerol-3-phosphate acyltransferase (EC 2.3.1.275). Genes: plsY (CODIS_11940, A0A7Z0VND8)
  an acyl phosphate + sn-glycerol 3-phosphate = a 1-acyl-sn-glycero-3-phosphate + phosphate [RHEA:34075]
Member: phosphate acyltransferase (EC 2.3.1.274). Genes: plsX (CODIS_31860, A0A7Z1AE61)
  a fatty acyl-[ACP] + phosphate = an acyl phosphate + holo-[ACP] [RHEA:42292]
